N(7)-methylguanine-tRNA biosynthesis in Providencia sneebia DSM 19967

Class: tRNA modification. Proteins placed by automatic annotation (unreviewed entries).

Member: tRNA (guanine(46)-N(7))-methyltransferase (EC 2.1.1.33). Genes: trmB (OO7_05324, K8WHG9)
  guanosine(46) in tRNA + S-adenosyl-L-methionine = N(7)-methylguanosine(46) in tRNA + S-adenosyl-L-homocysteine [RHEA:42708]
